Organism: Dorcoceras hygrometricum
Source: PlantRegMap
Method: promoter motif matches that lie in conserved elements or pass the FunTFBS conservation filter

Targets with a functional binding site (FunTFBS) (672):
F511_32615, F511_20103, F511_03079, F511_13227, F511_20978, F511_15112, F511_00073, F511_09567, F511_25034, F511_34094, F511_03801, F511_10129, F511_31947, F511_22944, F511_11340, F511_06030, F511_17220, F511_20793, F511_02701, F511_06432, F511_41091, F511_01734, F511_18686, F511_29606, F511_02330,
F511_21988, F511_18396, F511_18830, F511_37602, F511_09855, F511_41601, F511_22923, F511_15054, F511_13217, F511_03532, F511_01164, F511_39481, F511_14641, F511_04756, F511_06123, F511_06620, F511_10575, F511_06732, F511_06398, F511_02297, F511_05623, F511_33062, F511_06779, F511_11383, F511_24863,
F511_26427, F511_38083, F511_31709, F511_00304, F511_20041, F511_00829, F511_38015, F511_25298, F511_19235, F511_04296, F511_35051, F511_23636, F511_22619, F511_29523, F511_22235, F511_39688, F511_34647, F511_27391, F511_02050, F511_30833, F511_26642, F511_05353, F511_31870, F511_06525, F511_28333,
F511_38992, F511_20968, F511_39306, F511_03891, F511_41626, F511_40967, F511_08470, F511_39351, F511_27180, F511_05569, F511_10239, F511_21496, F511_06295, F511_07170, F511_30726, F511_02431, F511_24669, F511_01077, F511_17194, F511_35031, F511_29191, F511_00920, F511_29963, F511_37461, F511_02226,
F511_34134, F511_13460, F511_38247, F511_01655, F511_08370, F511_42167, F511_26286, F511_28759, F511_31754, F511_31763, F511_10660, F511_35620, F511_06234, F511_01273, F511_08271, F511_21825, F511_33465, F511_00629, F511_15832, F511_13571, F511_30434, F511_41528, F511_19050, F511_32156, F511_09058,
F511_01577, F511_35531, F511_12712, F511_06279, F511_23418, F511_11291, F511_25864, F511_25689, F511_06320, F511_19826, F511_19202, F511_14365, F511_00471, F511_18361, F511_30930, F511_08870, F511_12931, F511_32975, F511_11633, F511_37570, F511_02513, F511_31202, F511_03023, F511_05625, F511_20766,
F511_39963, F511_03120, F511_13618, F511_18482, F511_10357, F511_19661, F511_17621, F511_12303, F511_24789, F511_16272, F511_37861, F511_05238, F511_15914, F511_07740, F511_10318, F511_12503, F511_38331, F511_31632, F511_04398, F511_34444, F511_38730, F511_15474, F511_34327, F511_24818, F511_40567,
F511_14649, F511_05701, F511_08008, F511_21160, F511_10476, F511_06724, F511_08752, F511_30263, F511_05744, F511_13205, F511_38432, F511_40545, F511_25105, F511_39987, F511_16291, F511_36980, F511_11567, F511_42306, F511_00752, F511_07519, F511_23572, F511_11621, F511_41874, F511_39914, F511_30608,
F511_29616, F511_38210, F511_34677, F511_10108, F511_26407, F511_27026, F511_26597, F511_13678, F511_17579, F511_16702, F511_31284, F511_05500, F511_38268, F511_01055, F511_37346, F511_02844, F511_39181, F511_18792, F511_39304, F511_06794, F511_29414, F511_32155, F511_37656, F511_16573, F511_23754,
F511_03259, F511_40000, F511_21713, F511_00222, F511_05737, F511_17396, F511_32768, F511_02610, F511_14030, F511_24736, F511_21200, F511_07376, F511_34780, F511_32679, F511_10407, F511_07707, F511_21671, F511_29530, F511_08290, F511_38103, F511_27471, F511_13686, F511_02532, F511_11165, F511_42747,
F511_36495, F511_28171, F511_29398, F511_20220, F511_15845, F511_10862, F511_27630, F511_22929, F511_28148, F511_19438, F511_23573, F511_42685, F511_12169, F511_23162, F511_14992, F511_10086, F511_19683, F511_39198, F511_03139, F511_08018, F511_32056, F511_34699, F511_01404, F511_06066, F511_31631,
F511_10994, F511_22838, F511_17989, F511_13353, F511_23899, F511_23089, F511_02750, F511_26325, F511_42223, F511_42723, F511_13797, F511_05199, F511_35877, F511_39752, F511_40798, F511_06184, F511_31460, F511_05913, F511_35424, F511_25378, F511_20999, F511_10678, F511_20831, F511_15257, F511_27011,
F511_31620, F511_24063, F511_19141, F511_10313, F511_37501, F511_41678, F511_20011, F511_40503, F511_01230, F511_11945, F511_11174, F511_14187, F511_38018, F511_17135, F511_34578, F511_34020, F511_10463, F511_11653, F511_22734, F511_39551, F511_05127, F511_08804, F511_09901, F511_06789, F511_12020,
F511_28655, F511_20486, F511_30809, F511_06371, F511_25019, F511_06434, F511_08340, F511_06741, F511_13004, F511_42648, F511_00516, F511_33364, F511_22179, F511_00146, F511_16248, F511_14790, F511_15246, F511_12327, F511_25246, F511_36896, F511_33660, F511_37351, F511_15479, F511_28548, F511_02074,
F511_02014, F511_30487, F511_37843, F511_19309, F511_39993, F511_01541, F511_23367, F511_31530, F511_36778, F511_09595, F511_21092, F511_19396, F511_26525, F511_15839, F511_42185, F511_36197, F511_02677, F511_11367, F511_21926, F511_28749, F511_01470, F511_24121, F511_23534, F511_10533, F511_30428,
F511_40360, F511_22555, F511_26661, F511_27914, F511_00021, F511_19084, F511_21644, F511_37581, F511_16147, F511_19295, F511_18205, F511_41360, F511_16822, F511_18685, F511_37373, F511_10955, F511_20509, F511_14014, F511_00114, F511_10191, F511_22394, F511_29967, F511_17064, F511_23292, F511_35633,
F511_30600, F511_14081, F511_17101, F511_30177, F511_31053, F511_21787, F511_16543, F511_02650, F511_05488, F511_05554, F511_01622, F511_03310, F511_05407, F511_01092, F511_26987, F511_26569, F511_34749, F511_40034, F511_14211, F511_17501, F511_15300, F511_10250, F511_21840, F511_32604, F511_14573,
F511_08200, F511_16083, F511_41324, F511_13077, F511_11862, F511_38425, F511_42381, F511_21536, F511_18820, F511_35889, F511_24000, F511_12253, F511_15194, F511_24688, F511_05742, F511_36598, F511_23458, F511_05191, F511_02151, F511_02259, F511_02238, F511_01232, F511_25797, F511_41150, F511_31150,
F511_37038, F511_30023, F511_17385, F511_05773, F511_29170, F511_09751, F511_19907, F511_33427, F511_37158, F511_42667, F511_21675, F511_19370, F511_12501, F511_28039, F511_27338, F511_28956, F511_00415, F511_15966, F511_23047, F511_18810, F511_09320, F511_07742, F511_21196, F511_01422, F511_33656,
F511_05707, F511_11856, F511_18436, F511_33286, F511_40574, F511_31351, F511_00362, F511_11473, F511_15518, F511_11692, F511_25205, F511_03623, F511_33829, F511_20904, F511_26844, F511_05233, F511_38492, F511_34832, F511_37389, F511_17627, F511_20533, F511_02665, F511_30732, F511_39348, F511_15063,
F511_23204, F511_20209, F511_15345, F511_09331, F511_19154, F511_28091, F511_06153, F511_15363, F511_31268, F511_37636, F511_40715, F511_24524, F511_18437, F511_16357, F511_29459, F511_22853, F511_05997, F511_11951, F511_25836, F511_14183, F511_42176, F511_15377, F511_19073, F511_05694, F511_19375,
F511_02735, F511_40348, F511_01060, F511_29611, F511_41688, F511_13212, F511_35197, F511_25568, F511_23718, F511_31192, F511_32698, F511_16150, F511_16687, F511_17109, F511_15898, F511_10593, F511_04513, F511_02566, F511_31323, F511_35548, F511_23248, F511_34770, F511_34315, F511_07460, F511_34082,
F511_03666, F511_36462, F511_36341, F511_23018, F511_02367, F511_17048, F511_01182, F511_04286, F511_03754, F511_11842, F511_31062, F511_36342, F511_31621, F511_01648, F511_13214, F511_42092, F511_18381, F511_39783, F511_15856, F511_15362, F511_29195, F511_17277, F511_14607, F511_04876, F511_02085,
F511_41774, F511_39393, F511_27297, F511_15896, F511_26450, F511_17082, F511_22717, F511_03155, F511_14988, F511_11999, F511_35725, F511_32815, F511_04123, F511_03895, F511_12402, F511_12851, F511_15891, F511_03119, F511_30854, F511_12089, F511_06338, F511_03032, F511_02379, F511_06824, F511_40063,
F511_27644, F511_01455, F511_15308, F511_17795, F511_01549, F511_14791, F511_06103, F511_10013, F511_28697, F511_04871, F511_39924, F511_15360, F511_31410, F511_28584, F511_05831, F511_42677, F511_25049, F511_29429, F511_41512, F511_30929, F511_38179, F511_07861, F511_05708, F511_27646, F511_38844,
F511_24735, F511_07348, F511_11413, F511_08599, F511_15851, F511_04623, F511_21916, F511_29085, F511_00781, F511_14037, F511_24129, F511_09181, F511_08172, F511_03095, F511_25873, F511_00788, F511_31104, F511_12291, F511_08418, F511_33437, F511_01297, F511_23536, F511_15382, F511_28308, F511_02011,
F511_16797, F511_29856, F511_16441, F511_08282, F511_32791, F511_08867, F511_31846, F511_26579, F511_00082, F511_18550, F511_31509, F511_01539, F511_18956, F511_23531, F511_10427, F511_34710, F511_13348, F511_07675, F511_07184, F511_38694, F511_03081, F511_26063

Targets with a motif in a conserved element (1301):
F511_00104, F511_00137, F511_00153, F511_00156, F511_00176, F511_00244, F511_00245, F511_00255, F511_00278, F511_00306, F511_00316, F511_00332, F511_00353, F511_00355, F511_00381, F511_00384, F511_00390, F511_00442, F511_00454, F511_00477, F511_00487, F511_00497, F511_00504, F511_00505, F511_00511,
F511_00561, F511_00565, F511_00615, F511_00617, F511_00627, F511_00649, F511_00677, F511_00711, F511_00714, F511_00720, F511_00763, F511_00769, F511_00772, F511_00783, F511_00798, F511_00874, F511_00877, F511_00901, F511_01008, F511_01011, F511_01020, F511_01039, F511_01078, F511_01115, F511_01140,
F511_01181, F511_01249, F511_01258, F511_01259, F511_01276, F511_01313, F511_01317, F511_01319, F511_01351, F511_01355, F511_01357, F511_01365, F511_01380, F511_01445, F511_01464, F511_01472, F511_01495, F511_01526, F511_01551, F511_01568, F511_01569, F511_01574, F511_01578, F511_01585, F511_01586,
F511_01673, F511_01688, F511_01759, F511_01775, F511_01780, F511_01792, F511_01866, F511_01873, F511_01944, F511_01946, F511_01951, F511_01962, F511_01974, F511_01978, F511_02069, F511_02079, F511_02196, F511_02285, F511_02296, F511_02305, F511_02312, F511_02356, F511_02376, F511_02390, F511_02426,
F511_02445, F511_02460, F511_02544, F511_02570, F511_02586, F511_02591, F511_02597, F511_02599, F511_02623, F511_02628, F511_02635, F511_02638, F511_02643, F511_02645, F511_02652, F511_02739, F511_02753, F511_02772, F511_02774, F511_02783, F511_02815, F511_02850, F511_02870, F511_02899, F511_02911,
F511_02916, F511_02932, F511_02935, F511_02991, F511_03000, F511_03021, F511_03025, F511_03033, F511_03043, F511_03055, F511_03062, F511_03077, F511_03091, F511_03121, F511_03124, F511_03135, F511_03208, F511_03210, F511_03217, F511_03222, F511_03244, F511_03255, F511_03262, F511_03287, F511_03298,
F511_03322, F511_03333, F511_03337, F511_03347, F511_03351, F511_03389, F511_03416, F511_03508, F511_03521, F511_03567, F511_03633, F511_03658, F511_03661, F511_03664, F511_03673, F511_03682, F511_03684, F511_03685, F511_03689, F511_03691, F511_03715, F511_03753, F511_03807, F511_03970, F511_04001,
F511_04006, F511_04045, F511_04060, F511_04067, F511_04146, F511_04156, F511_04187, F511_04199, F511_04200, F511_04302, F511_04303, F511_04333, F511_04352, F511_04386, F511_04395, F511_04402, F511_04464, F511_04505, F511_04512, F511_04566, F511_04584, F511_04661, F511_04694, F511_04713, F511_04715,
F511_04735, F511_04747, F511_04782, F511_04783, F511_04787, F511_04805, F511_04819, F511_04828, F511_04838, F511_04907, F511_04911, F511_04930, F511_04946, F511_04957, F511_04960, F511_04999, F511_05023, F511_05029, F511_05046, F511_05074, F511_05149, F511_05157, F511_05158, F511_05215, F511_05234,
F511_05240, F511_05246, F511_05249, F511_05354, F511_05362, F511_05390, F511_05406, F511_05445, F511_05545, F511_05560, F511_05568, F511_05572, F511_05656, F511_05661, F511_05810, F511_05825, F511_05882, F511_05966, F511_05967, F511_05973, F511_05974, F511_05975, F511_06045, F511_06058, F511_06073,
F511_06097, F511_06101, F511_06116, F511_06187, F511_06233, F511_06255, F511_06262, F511_06305, F511_06314, F511_06319, F511_06330, F511_06336, F511_06397, F511_06415, F511_06424, F511_06468, F511_06491, F511_06495, F511_06497, F511_06529, F511_06545, F511_06575, F511_06619, F511_06661, F511_06663,
F511_06670, F511_06759, F511_06785, F511_06786, F511_06790, F511_06832, F511_06860, F511_06871, F511_06872, F511_06875, F511_06879, F511_06956, F511_06957, F511_07071, F511_07081, F511_07098, F511_07143, F511_07195, F511_07217, F511_07231, F511_07312, F511_07338, F511_07375, F511_07378, F511_07409,
F511_07432, F511_07440, F511_07465, F511_07475, F511_07528, F511_07566, F511_07581, F511_07599, F511_07611, F511_07612, F511_07620, F511_07638, F511_07649, F511_07696, F511_07733, F511_07750, F511_07775, F511_07816, F511_07821, F511_07968, F511_08039, F511_08054, F511_08102, F511_08113, F511_08115,
F511_08147, F511_08201, F511_08215, F511_08275, F511_08334, F511_08337, F511_08346, F511_08352, F511_08364, F511_08398, F511_08405, F511_08413, F511_08420, F511_08426, F511_08443, F511_08499, F511_08523, F511_08537, F511_08554, F511_08585, F511_08659, F511_08792, F511_08798, F511_08806, F511_08829,
F511_08835, F511_08876, F511_08914, F511_08922, F511_08970, F511_09038, F511_09039, F511_09041, F511_09085, F511_09140, F511_09196, F511_09219, F511_09229, F511_09233, F511_09283, F511_09287, F511_09343, F511_09357, F511_09362, F511_09381, F511_09402, F511_09461, F511_09572, F511_09578, F511_09619,
F511_09633, F511_09695, F511_09696, F511_09710, F511_09736, F511_09744, F511_09745, F511_09746, F511_09787, F511_09811, F511_09879, F511_09934, F511_09943, F511_09944, F511_09949, F511_10007, F511_10012, F511_10054, F511_10057, F511_10131, F511_10174, F511_10208, F511_10283, F511_10305, F511_10306,
F511_10395, F511_10432, F511_10446, F511_10452, F511_10473, F511_10488, F511_10512, F511_10518, F511_10529, F511_10532, F511_10561, F511_10571, F511_10600, F511_10622, F511_10640, F511_10673, F511_10674, F511_10706, F511_10737, F511_10770, F511_10789, F511_10799, F511_10830, F511_10885, F511_10957,
F511_10964, F511_10999, F511_11030, F511_11038, F511_11040, F511_11050, F511_11058, F511_11110, F511_11114, F511_11137, F511_11190, F511_11199, F511_11231, F511_11242, F511_11255, F511_11281, F511_11297, F511_11301, F511_11323, F511_11325, F511_11337, F511_11369, F511_11399, F511_11443, F511_11489,
F511_11631, F511_11687, F511_11694, F511_11701, F511_11707, F511_11727, F511_11737, F511_11738, F511_11740, F511_11792, F511_11794, F511_11806, F511_11843, F511_11859, F511_11878, F511_11880, F511_11970, F511_11992, F511_12103, F511_12138, F511_12162, F511_12186, F511_12191, F511_12199, F511_12208,
F511_12210, F511_12216, F511_12221, F511_12223, F511_12233, F511_12237, F511_12245, F511_12278, F511_12358, F511_12372, F511_12376, F511_12418, F511_12502, F511_12506, F511_12507, F511_12512, F511_12525, F511_12734, F511_12797, F511_12814, F511_12846, F511_12858, F511_12859, F511_12871, F511_12954,
F511_12987, F511_12989, F511_13024, F511_13044, F511_13054, F511_13072, F511_13082, F511_13105, F511_13131, F511_13149, F511_13156, F511_13194, F511_13232, F511_13238, F511_13273, F511_13275, F511_13304, F511_13335, F511_13339, F511_13400, F511_13447, F511_13471, F511_13487, F511_13488, F511_13496,
F511_13501, F511_13528, F511_13547, F511_13554, F511_13609, F511_13621, F511_13629, F511_13642, F511_13663, F511_13665, F511_13666, F511_13668, F511_13675, F511_13702, F511_13727, F511_13802, F511_13818, F511_13830, F511_13853, F511_13871, F511_13973, F511_13980, F511_13997, F511_14047, F511_14084,
F511_14105, F511_14109, F511_14117, F511_14130, F511_14170, F511_14185, F511_14267, F511_14382, F511_14431, F511_14437, F511_14438, F511_14457, F511_14459, F511_14481, F511_14518, F511_14527, F511_14555, F511_14586, F511_14597, F511_14640, F511_14673, F511_14684, F511_14715, F511_14742, F511_14780,
F511_14806, F511_14833, F511_14844, F511_14849, F511_14918, F511_14930, F511_14938, F511_14940, F511_14989, F511_14990, F511_15042, F511_15060, F511_15177, F511_15183, F511_15196, F511_15235, F511_15239, F511_15262, F511_15287, F511_15302, F511_15305, F511_15347, F511_15361, F511_15399, F511_15448,
F511_15450, F511_15466, F511_15552, F511_15558, F511_15658, F511_15697, F511_15733, F511_15967, F511_15991, F511_16013, F511_16015, F511_16023, F511_16066, F511_16085, F511_16124, F511_16173, F511_16214, F511_16260, F511_16325, F511_16346, F511_16436, F511_16460, F511_16524, F511_16572, F511_16604,
F511_16656, F511_16785, F511_16796, F511_16910, F511_16959, F511_17097, F511_17117, F511_17159, F511_17268, F511_17328, F511_17374, F511_17418, F511_17423, F511_17439, F511_17486, F511_17493, F511_17497, F511_17514, F511_17527, F511_17530, F511_17622, F511_17796, F511_17810, F511_17817, F511_17823,
F511_17872, F511_17905, F511_17952, F511_17979, F511_18114, F511_18145, F511_18178, F511_18246, F511_18265, F511_18270, F511_18298, F511_18365, F511_18471, F511_18574, F511_18601, F511_18602, F511_18634, F511_18658, F511_18737, F511_18828, F511_18903, F511_18904, F511_18918, F511_18962, F511_18969,
F511_19034, F511_19056, F511_19062, F511_19114, F511_19156, F511_19229, F511_19243, F511_19266, F511_19290, F511_19334, F511_19336, F511_19338, F511_19353, F511_19359, F511_19366, F511_19428, F511_19662, F511_19685, F511_19876, F511_19883, F511_20001, F511_20022, F511_20039, F511_20081, F511_20084,
F511_20104, F511_20130, F511_20152, F511_20176, F511_20177, F511_20182, F511_20184, F511_20206, F511_20244, F511_20313, F511_20321, F511_20336, F511_20341, F511_20343, F511_20349, F511_20353, F511_20398, F511_20456, F511_20609, F511_20621, F511_20624, F511_20681, F511_20730, F511_20759, F511_20807,
F511_20808, F511_20839, F511_20870, F511_20875, F511_20910, F511_21005, F511_21103, F511_21106, F511_21110, F511_21228, F511_21457, F511_21466, F511_21471, F511_21492, F511_21495, F511_21524, F511_21539, F511_21559, F511_21561, F511_21571, F511_21600, F511_21647, F511_21686, F511_21767, F511_21812,
F511_21836, F511_21885, F511_21979, F511_22017, F511_22048, F511_22068, F511_22094, F511_22102, F511_22130, F511_22164, F511_22197, F511_22272, F511_22314, F511_22343, F511_22346, F511_22347, F511_22350, F511_22392, F511_22413, F511_22478, F511_22491, F511_22519, F511_22522, F511_22527, F511_22545,
F511_22577, F511_22597, F511_22649, F511_22673, F511_22692, F511_22699, F511_22709, F511_22719, F511_22723, F511_22743, F511_22758, F511_22812, F511_22972, F511_23048, F511_23069, F511_23070, F511_23143, F511_23157, F511_23174, F511_23213, F511_23238, F511_23239, F511_23258, F511_23282, F511_23355,
F511_23358, F511_23410, F511_23421, F511_23512, F511_23540, F511_23541, F511_23542, F511_23580, F511_23640, F511_23664, F511_23668, F511_23689, F511_23701, F511_23702, F511_23707, F511_23713, F511_23756, F511_23808, F511_23884, F511_23936, F511_23940, F511_23963, F511_24016, F511_24095, F511_24104,
F511_24144, F511_24281, F511_24314, F511_24327, F511_24346, F511_24543, F511_24554, F511_24601, F511_24607, F511_24638, F511_24649, F511_24657, F511_24690, F511_24740, F511_24741, F511_24744, F511_24770, F511_24796, F511_24824, F511_24852, F511_24859, F511_24889, F511_24940, F511_24988, F511_24996,
F511_25039, F511_25081, F511_25118, F511_25154, F511_25158, F511_25189, F511_25243, F511_25244, F511_25262, F511_25274, F511_25377, F511_25395, F511_25418, F511_25519, F511_25583, F511_25598, F511_25674, F511_25759, F511_25813, F511_25900, F511_25928, F511_25945, F511_26039, F511_26098, F511_26099,
F511_26114, F511_26177, F511_26179, F511_26272, F511_26351, F511_26424, F511_26435, F511_26441, F511_26445, F511_26446, F511_26535, F511_26601, F511_26625, F511_26664, F511_26763, F511_26768, F511_26773, F511_26868, F511_26908, F511_26923, F511_26930, F511_26950, F511_26951, F511_26981, F511_26990,
F511_27127, F511_27225, F511_27257, F511_27273, F511_27360, F511_27363, F511_27364, F511_27389, F511_27434, F511_27545, F511_27589, F511_27635, F511_27675, F511_27717, F511_27732, F511_27757, F511_27760, F511_27779, F511_27875, F511_27904, F511_27932, F511_27942, F511_27947, F511_27954, F511_28163,
F511_28173, F511_28193, F511_28224, F511_28250, F511_28273, F511_28346, F511_28348, F511_28419, F511_28432, F511_28471, F511_28567, F511_28570, F511_28600, F511_28614, F511_28642, F511_28651, F511_28713, F511_28742, F511_28775, F511_28788, F511_28862, F511_28879, F511_28888, F511_28889, F511_28962,
F511_28968, F511_29036, F511_29038, F511_29064, F511_29068, F511_29071, F511_29091, F511_29110, F511_29164, F511_29190, F511_29286, F511_29287, F511_29365, F511_29370, F511_29385, F511_29387, F511_29423, F511_29427, F511_29472, F511_29481, F511_29494, F511_29498, F511_29510, F511_29613, F511_29638,
F511_29660, F511_29681, F511_29687, F511_29710, F511_29716, F511_29751, F511_29801, F511_29867, F511_29907, F511_29962, F511_29976, F511_30083, F511_30106, F511_30146, F511_30166, F511_30187, F511_30216, F511_30240, F511_30243, F511_30357, F511_30422, F511_30443, F511_30447, F511_30451, F511_30563,
F511_30623, F511_30736, F511_30791, F511_30896, F511_30908, F511_30967, F511_30969, F511_30982, F511_30988, F511_31004, F511_31019, F511_31201, F511_31208, F511_31320, F511_31326, F511_31382, F511_31392, F511_31492, F511_31495, F511_31540, F511_31564, F511_31633, F511_31711, F511_31721, F511_31723,
F511_31730, F511_31773, F511_31805, F511_31814, F511_31840, F511_31906, F511_31945, F511_31956, F511_32003, F511_32063, F511_32067, F511_32184, F511_32316, F511_32318, F511_32328, F511_32392, F511_32455, F511_32530, F511_32543, F511_32576, F511_32682, F511_32683, F511_32700, F511_32705, F511_32775,
F511_32864, F511_32877, F511_32888, F511_32895, F511_32959, F511_32973, F511_32984, F511_32987, F511_33035, F511_33080, F511_33113, F511_33122, F511_33184, F511_33222, F511_33322, F511_33347, F511_33351, F511_33354, F511_33387, F511_33464, F511_33533, F511_33546, F511_33617, F511_33650, F511_33801,
F511_33847, F511_33907, F511_33909, F511_33920, F511_33921, F511_33958, F511_34073, F511_34095, F511_34175, F511_34184, F511_34193, F511_34195, F511_34211, F511_34269, F511_34290, F511_34292, F511_34323, F511_34324, F511_34340, F511_34344, F511_34358, F511_34384, F511_34443, F511_34498, F511_34563,
F511_34583, F511_34601, F511_34644, F511_34645, F511_34648, F511_34692, F511_34698, F511_34706, F511_34715, F511_34737, F511_34763, F511_34841, F511_34854, F511_34880, F511_34928, F511_34931, F511_35110, F511_35151, F511_35213, F511_35233, F511_35235, F511_35318, F511_35327, F511_35383, F511_35403,
F511_35629, F511_35686, F511_35696, F511_35768, F511_35785, F511_35787, F511_35793, F511_35840, F511_35897, F511_35923, F511_35928, F511_35985, F511_36023, F511_36027, F511_36036, F511_36049, F511_36104, F511_36163, F511_36213, F511_36246, F511_36333, F511_36336, F511_36365, F511_36403, F511_36492,
F511_36507, F511_36582, F511_36650, F511_36673, F511_36805, F511_36838, F511_36897, F511_36911, F511_36950, F511_37034, F511_37112, F511_37154, F511_37167, F511_37294, F511_37305, F511_37349, F511_37355, F511_37383, F511_37417, F511_37429, F511_37433, F511_37542, F511_37572, F511_37623, F511_37629,
F511_37644, F511_37744, F511_37747, F511_37750, F511_37785, F511_37801, F511_37838, F511_37850, F511_37867, F511_37917, F511_37944, F511_37975, F511_37977, F511_37990, F511_38028, F511_38145, F511_38213, F511_38232, F511_38305, F511_38457, F511_38473, F511_38496, F511_38568, F511_38587, F511_38591,
F511_38623, F511_38662, F511_38696, F511_38698, F511_38699, F511_38726, F511_38828, F511_38867, F511_38983, F511_38993, F511_39029, F511_39056, F511_39081, F511_39122, F511_39150, F511_39196, F511_39211, F511_39291, F511_39344, F511_39383, F511_39417, F511_39475, F511_39525, F511_39569, F511_39584,
F511_39641, F511_39737, F511_39759, F511_39794, F511_39803, F511_39808, F511_39843, F511_39854, F511_39900, F511_39953, F511_40053, F511_40058, F511_40143, F511_40148, F511_40164, F511_40231, F511_40234, F511_40253, F511_40315, F511_40316, F511_40365, F511_40418, F511_40495, F511_40496, F511_40541,
F511_40565, F511_40577, F511_40605, F511_40671, F511_40703, F511_40720, F511_40724, F511_40822, F511_40871, F511_40893, F511_40909, F511_41003, F511_41173, F511_41191, F511_41240, F511_41256, F511_41264, F511_41330, F511_41361, F511_41370, F511_41400, F511_41482, F511_41499, F511_41500, F511_41531,
F511_41547, F511_41571, F511_41577, F511_41588, F511_41592, F511_41629, F511_41631, F511_41647, F511_41818, F511_41823, F511_41838, F511_41862, F511_41982, F511_42050, F511_42081, F511_42159, F511_42314, F511_42342, F511_42424, F511_42445, F511_42494, F511_42584, F511_42606, F511_42704, F511_42830,
F511_42951

Regulon: F511_17296 targets
